Archaeal ribosomal proteins in Halalkalibacterium halodurans C-125

Genome GCF_000011145.1 (Bacilli); 2 of 33 orthologous groups present.

- Rpl7Ae, Ribosomal protein L7Ae (RNA K-turn-binding protein) (COG1358): AYT26_RS00770 (WP_010896311.1, 82 aa), AYT26_RS12190 (WP_010898567.1, 101 aa)
- RPL14A, Ribosomal protein L14E/L6E/L27E (COG2163): AYT26_RS00915 (WP_010896340.1, 102 aa)
Not found in this genome: RPP1A (COG2058), RPL13 (COG4352), RPL15A (COG1632), RPL18A (COG1727), RPL19A (COG2147), RPL20A (COG2157), RPL21A (COG2139), RPL24A (COG2075), RPL30E (COG1911), RPL31A (COG2097), Rpl32e (COG1717), RPL34A (COG2174), Rpl35A (COG2451), RPL43A (COG1997), RPL37A (COG2126), RPL39 (COG2167), RPL40A (COG1552), RPL42A (COG1631), RPS3A (COG1890), RPS4A (COG1471), RPS6A (COG2125), RPS8A (COG2007), RPS17A (COG1383), RPS19A (COG2238), RPS24A (COG2004), RPS25 (COG4901), RPS26B (COG4830), RPS27ae (COG1998), RPS27A (COG2051), RPS28A (COG2053), RPS30 (COG4919)
